MapMan bin: Lipid metabolism > fatty acid biosynthesis > acetyl-CoA carboxylation > polymeric acetyl-CoA carboxylase complex
Species: Citrus clementina
Database: MapMan bin assignment (PLAZA 5.0)
Identifier: 5.1.3.2
Parent bin: Lipid metabolism > fatty acid biosynthesis > acetyl-CoA carboxylation
Child terms with annotated genes: Lipid metabolism > fatty acid biosynthesis > acetyl-CoA carboxylation > polymeric acetyl-CoA carboxylase complex > carboxyltransferase subunit alpha (1); Lipid metabolism > fatty acid biosynthesis > acetyl-CoA carboxylation > polymeric acetyl-CoA carboxylase complex > BC-BCCP-BADC subcomplex (5)

Lipid metabolism > fatty acid biosynthesis > acetyl-CoA carboxylation > polymeric acetyl-CoA carboxylase complex > carboxyltransferase subunit alpha (1):
LOC18038719

Lipid metabolism > fatty acid biosynthesis > acetyl-CoA carboxylation > polymeric acetyl-CoA carboxylase complex > BC-BCCP-BADC subcomplex (5):
- LOC18043341 (biotin carboxyl carrier protein of acetyl-CoA carboxylase)
- LOC18036457 (biotin carboxyl carrier protein of acetyl-CoA carboxylase)
- LOC18055508 (biotin carboxylase 2, chloroplastic)
- LOC18038394 (biotin carboxyl carrier protein of acetyl-CoA carboxylase 2, chloroplastic)
- LOC18039640 (biotin carboxyl carrier protein of acetyl-CoA carboxylase, chloroplastic)
